Target: CYP4X1
Organism: Homo sapiens
Evidence: text mining, prediction, high-throughput screens or automatic expansion of pathway diagrams; not curated as such by hand
Identifier: Q8N118
Protein name: Cytochrome P450 4X1

Text-mined or predicted regulation:
PPARA (Peroxisome proliferator-activated receptor alpha) induces transcription of CYP4X1 [GEREDB; PMID 15797250]
Transcription factors without a cited paper, each regulates transcription of CYP4X1: CTCF, EGR1, FOS, FOXA1, STAT1, TFAP2C [PAZAR, DoRothEA confidence D]; RUNX1 [HOCOMOCO, PAZAR, DoRothEA confidence C]